Valine, leucine and isoleucine degradation in Thermaerobacter subterraneus DSM 13965
Subsystem of EMBL GEMs Thermaerobacter subterraneus DSM 13965, a genome-scale metabolic model of Thermaerobacter subterraneus DSM 13965. It holds 4 reactions and 3 genes.
The model file names no subsystems; reactions are grouped by the subsystem or pathway that their identifiers have in BiGG, VMH, KEGG or MetaCyc, so a group may be only a fragment of its pathway.

- H2O + 2-Methylprop-2-enoyl-CoA → (S)-3-Hydroxyisobutyryl-CoA in the cytosol. 3-hydroxyacyl-CoA dehydratase (3-hydroxyisobutyryl-CoA) (mitochondria) (EC 4.2.1.17), no gene assigned.
- H2O + Trans-2-Methylbut-2-enoyl-CoA ⇌ (S)-3-Hydroxy-2-methylbutyryl-CoA in the cytosol. 2 Methylprop 2 enoyl CoA  2 Methylbut 2 enoyl CoA (EC 4.2.1.17), encoded by WP_006904322.1.
- NAD+ + (S)-3-Hydroxy-2-methylbutyryl-CoA ⇌ H+ + NADH + 2-Methyl-3-acetoacetyl-CoA in the cytosol. 3 hydroxyacyl CoA dehydrogenase  2 Methylacetoacetyl CoA (EC 1.1.1.35), encoded by WP_006903907.1.
- CoA + 2-Methyl-3-acetoacetyl-CoA → Acetyl-CoA + Propanoyl-CoA in the cytosol. 2-Methylacetyl-CoA thiolase (EC 2.3.1.9), encoded by WP_006903906.1.

Genes: WP_006904322.1, WP_006903907.1, WP_006903906.1